One subsystem of Path2Models BMID000000142187, a genome-scale metabolic model of Clavibacter michiganensis subsp. nebraskensis NCPPB 2581: 6 reactions and 4 genes.
The model assigns no subsystems; reactions are grouped by the KEGG pathway of their KEGG reaction, so a group may be only a fragment of its pathway. Arrows are two-way because the pipeline did not curate directions.

1. Hydrogen selenide:NADP+ oxidoreductase, EC 1.8.1.2, 1.8.1.9
   2 H(+) + 3 H2O + 3 NADP(+) + hydrogen selenide ⇌ 5 H(+) + selenous acid + 3 NADPH  (intracellular)
   Genes: trxB

2. Selenomethionine:tRNAMet ligase (AMP-forming), EC 6.1.1.10
   diphosphate(3-) + AMP + Sem-tRNA(Met) ⇌ L-selenomethionine + ATP + tRNA(Met)  (intracellular)
   Genes: metG

3. 5-methyltetrahydropteroyltri-L-glutamate:L-selenohomocysteine Se-methyltransferase, EC 2.1.1.13, 2.1.1.14
   5 H(+) + L-selenomethionine + tetrahydropteroyltri-L-glutamate(4-) ⇌ 5 H(+) + selenohomocysteine + 5-methyltetrahydropteroyltri-L-glutamate(4-)  (intracellular)
   Genes: CMN_RS09990

4. L-selenocysteine selenide-lyase (L-alanine-forming), EC 4.4.1.16
   H(+) + L-alanine zwitterion + an oxidized electron acceptor + hydrogen selenide ⇌ AH2 + L-selenocysteine zwitterion  (intracellular)
   Genes: CMN_RS10705

5. Se-methyl-L-selenocysteine methaneselenol-lyase (deaminating; pyruvate-forming), EC 4.4.1.16
   H2O + Se-methyl-L-selenocysteine zwitterion ⇌ NH4(+) + pyruvate + methylselenol  (intracellular)
   Genes: CMN_RS10705

6. methaneselenol:NADP+ oxidoreductase, EC 1.8.1.9
   2 H2O + 2 NADP(+) + methylselenol ⇌ 2 H(+) + Methylselenic acid + 2 NADPH  (intracellular)
   Genes: trxB

Subsystem: Selenocompound metabolism